Path2Models BMID000000142062: Pantothenate and CoA biosynthesis
Organism: Xanthomonas axonopodis Xac29-1
19 reactions and 16 genes.
The model assigns no subsystems; reactions are grouped by the KEGG pathway of their KEGG reaction, so a group may be only a fragment of its pathway. Arrows are two-way because the pipeline did not curate directions.

1. pyruvate:pyruvate acetaldehydetransferase (decarboxylating), EC 2.2.1.6, 4.1.3.18
   H(+) + 2 pyruvate ⇌ CO(2) + 2-acetyllactate  (intracellular)
   Genes: XAC29_17580 or XAC29_17585

2. 2,3-Dihydroxy-3-methylbutanoate:NADP+ oxidoreductase (isomerizing), EC 1.1.1.86
   H(+) + 2-acetyllactate + NADPH ⇌ NADP(+) + 2,3-dihydroxy-3-methylbutanoate  (intracellular)
   Genes: XAC29_17575

3. 2,3-Dihydroxy-3-methylbutanoate hydro-lyase, EC 4.2.1.9
   2,3-dihydroxy-3-methylbutanoate ⇌ H2O + 3-methyl-2-oxobutanoate  (intracellular)
   Genes: XAC29_01785

4. L-Valine:2-oxoglutarate aminotransferase, EC 2.6.1.42, 2.6.1.6
   3-methyl-2-oxobutanoate + L-glutamate ⇌ L-valine zwitterion + 2-oxoglutarate  (intracellular)
   Genes: XAC29_04715 or XAC29_06810 or XAC29_17795

5. 5,10-Methylenetetrahydrofolate:3-methyl-2-oxobutanoate hydroxymethyltransferase, EC 2.1.2.11
   (6R)-5,10-methylenetetrahydrofolate + H2O + 3-methyl-2-oxobutanoate ⇌ (6S)-5,6,7,8-tetrahydrofolate + 2-dehydropantoate  (intracellular)
   Genes: XAC29_08970

6. (R)-Pantoate:NADP+ 2-oxidoreductase, EC 1.1.1.169
   H(+) + NADPH + 2-dehydropantoate ⇌ NADP(+) + (R)-pantoate  (intracellular)
   Genes: XAC29_20490

7. (R)-Pantoate:beta-alanine ligase (AMP-forming), EC 6.3.2.1
   H(+) + diphosphate(3-) + AMP + (R)-pantothenate ⇌ beta-alanine zwitterion + ATP + (R)-pantoate  (intracellular)
   Genes: XAC29_08975

8. L-aspartate 1-carboxy-lyase (beta-alanine-forming), EC 4.1.1.11, 4.1.1.15
   H(+) + L-aspartate(1-) ⇌ CO(2) + beta-alanine zwitterion  (intracellular)
   Genes: XAC29_08980

9. Pantothenate amidohydrolase, EC 3.5.1.22
   H2O + (R)-pantothenate ⇌ beta-alanine zwitterion + (R)-pantoate  (intracellular)
   Genes: XAC29_08975

10. N-[(R)-4'-Phosphopantothenoyl]-L-cysteine carboxy-lyase, EC 4.1.1.36
   H(+) + N-[(R)-4-phosphonatopantothenoyl]-L-cysteinate ⇌ CO(2) + D-pantetheine 4'-phosphate  (intracellular)
   Genes: XAC29_19855

11. ATP:pantothenate 4'-phosphotransferase, EC 2.7.1.33, 2.7.1.34
   H(+) + D-pantetheine 4'-phosphate + ADP ⇌ pantetheine + ATP  (intracellular)
   Genes: XAC29_20240

12. ATP:pantetheine-4'-phosphate adenylyltransferase, EC 2.7.7.3
   H(+) + ATP + D-pantetheine 4'-phosphate ⇌ diphosphate(3-) + 3'-dephospho-CoA(2-)  (intracellular)
   Genes: XAC29_12840

13. ATP:dephospho-CoA 3'-phosphotransferase, EC 2.7.1.24
   H(+) + CoA + ADP ⇌ ATP + 3'-dephospho-CoA(2-)  (intracellular)
   Genes: XAC29_16540

14. Dephospho-CoA nucleotidohydrolase, EC 3.6.1.9
   H2O + 3'-dephospho-CoA(2-) ⇌ 2 H(+) + AMP + D-pantetheine 4'-phosphate  (intracellular)
   Genes: XAC29_12840

15. (R)-4'-Phosphopantothenate:L-cysteine ligase, EC 6.3.2.5
   H(+) + diphosphate(3-) + AMP + N-[(R)-4-phosphonatopantothenoyl]-L-cysteinate ⇌ ATP + (R)-4'-phosphopantothenate + L-cysteine zwitterion  (intracellular)
   Genes: XAC29_19855

16. (R)-4'-Phosphopantothenate:L-cysteine ligase, EC 6.3.2.5
   (R)-4'-phosphopantothenate + L-cysteine zwitterion + CTP(3-) ⇌ H(+) + diphosphate(3-) + CMP + N-[(R)-4-phosphonatopantothenoyl]-L-cysteinate  (intracellular)
   Genes: XAC29_19855

17. ATP:pantothenate 4'-phosphotransferase, EC 2.7.1.33
   H(+) + N-[(R)-4-phosphonatopantothenoyl]-L-cysteinate + ADP ⇌ ATP + N-[(R)-pantothenoyl]-L-cysteinate  (intracellular)
   Genes: XAC29_20240

18. ATP:pantothenate 4'-phosphotransferase, EC 2.7.1.33
   H(+) + (R)-4'-phosphopantothenate + ADP ⇌ ATP + (R)-pantothenate  (intracellular)
   Genes: XAC29_20240

19. CoA:apo-[acyl-carrier-protein] pantetheinephosphotransferase, EC 2.7.8.-, 2.7.8.7
   CoA + apo-[acyl-carrier protein] ⇌ adenosine 3',5'-bisphosphate + holo-[acyl-carrier protein]  (intracellular)
   Genes: XAC29_20985

Genes: XAC29_04715, XAC29_06810, XAC29_17795, XAC29_01785, XAC29_17580, XAC29_17585, XAC29_08975, XAC29_08980, XAC29_16540, XAC29_20240, XAC29_19855, XAC29_20490, XAC29_08970, XAC29_17575, XAC29_12840, XAC29_20985